Pyridoxine 5'-phosphate biosynthesis in Parasphingorhabdus marina DSM 22363

Class: Cofactor biosynthesis. Proteins placed by automatic annotation (unreviewed entries).

Sub-pathway: pyridoxine 5'-phosphate from D-erythrose 4-phosphate
Step 4 of 5: 4-hydroxythreonine-4-phosphate dehydrogenase (EC 1.1.1.262). Genes: pdxA (SAMN02745824_2839, A0A1N6GI50)
  4-(phosphooxy)-L-threonine + NAD(+) = 3-amino-2-oxopropyl phosphate + CO2 + NADH [RHEA:32275]
Step 5 of 5: pyridoxine 5'-phosphate synthase (EC 2.6.99.2). Genes: pdxJ (SAMN02745824_1174, A0A1N6CWY5)
  3-amino-2-oxopropyl phosphate + 1-deoxy-D-xylulose 5-phosphate = pyridoxine 5'-phosphate + phosphate + 2 H2O + H(+) [RHEA:15265]
